Organism: Amborella trichopoda
Source: MapMan bin assignment (PLAZA 5.0)

Genes assigned to this bin (1):
- ATR0618G289

MapMan bin: Protein homeostasis > proteolysis > metallopeptidase activities > FtsH endopeptidase activities > FtsH plastidial protease complexes > component FtsH7/9
Identifier: 19.4.5.8.2.2
Parent bin: Protein homeostasis > proteolysis > metallopeptidase activities > FtsH endopeptidase activities > FtsH plastidial protease complexes
